# Vitamin B6 metabolism - Actinobacillus pleuropneumoniae L20 (serotype 5b)
KEGG pathway apl00750
Organism: Actinobacillus pleuropneumoniae L20 (serotype 5b) (Prokaryotes > Bacteria > other Gammaproteobacteria > Actinobacillus)
Genes are placed on KEGG's reference pathway by orthology. The organism may not use every step.
Class: Metabolism > Metabolism of cofactors and vitamins

[Reactions]
- 2-Oxo-3-hydroxy-4-phosphobutanoate <=> O-Phospho-4-hydroxy-L-threonine. O-Phospho-4-hydroxy-L-threonine + 2-Oxoglutarate <=> 2-Oxo-3-hydroxy-4-phosphobutanoate + L-Glutamate (R05085, EC 2.6.1.52). Catalysed by phosphoserine aminotransferase: serC (APL_0702).
- Pyridoxine phosphate => Pyridoxal phosphate. Pyridoxine phosphate + Oxygen <=> Hydrogen peroxide + Pyridoxal phosphate (R00278, EC 1.4.3.5). Catalysed by pyridoxamine 5'-phosphate oxidase: pdxH (APL_2009).
- D-Ribose 5-phosphate + D-Glyceraldehyde 3-phosphate + L-Glutamine => Pyridoxal phosphate. D-Ribose 5-phosphate + D-Glyceraldehyde 3-phosphate + L-Glutamine <=> Pyridoxal phosphate + L-Glutamate + 3 H2O + Orthophosphate (R10089, EC 4.3.3.6). Catalysed by pyridoxal 5'-phosphate synthase pdxS subunit: pdxS (APL_0572); pyridoxal 5'-phosphate synthase pdxT subunit: pdxT (APL_0573).
- O-Phospho-4-hydroxy-L-threonine => 4-Hydroxy-L-threonine. O-Phospho-4-hydroxy-L-threonine + H2O <=> 4-Hydroxy-L-threonine + Orthophosphate (R05086, EC 4.2.3.1). Catalysed by threonine synthase: thrCA (APL_0269), thrC (APL_1499).
- Pyridoxal => Pyridoxal phosphate. ATP + Pyridoxal <=> ADP + Pyridoxal phosphate (R00174, EC 2.7.1.35). Catalysed by pyridoxine kinase: pdxY (APL_1485).
- Pyridoxal phosphate => Pyridoxal. Pyridoxal phosphate + H2O <=> Pyridoxal + Orthophosphate (R00173, EC 3.1.3.74). Catalysed by pyridoxal phosphatase: APL_0461; sugar-phosphatase / pyridoxal phosphatase: APL_0392.
- Pyridoxine <=> Pyridoxal. Pyridoxine + Oxygen <=> Pyridoxal + Hydrogen peroxide (R01711, EC 1.4.3.5). Catalysed by pyridoxamine 5'-phosphate oxidase: pdxH.
- Pyridoxine => Pyridoxine phosphate. ATP + Pyridoxine <=> ADP + Pyridoxine phosphate (R01909, EC 2.7.1.35). Catalysed by pyridoxine kinase: pdxY.
- Pyridoxine phosphate => Pyridoxine. Pyridoxine + Orthophosphate <=> Pyridoxine phosphate + H2O (R01911, EC 3.1.3.74). Catalysed by sugar-phosphatase / pyridoxal phosphatase: APL_0392.
- Pyridoxamine phosphate => Pyridoxal phosphate. Pyridoxamine phosphate + H2O + Oxygen <=> Pyridoxal phosphate + Ammonia + Hydrogen peroxide (R00277, EC 1.4.3.5). Catalysed by pyridoxamine 5'-phosphate oxidase: pdxH.
- Pyridoxamine <=> Pyridoxal. Pyridoxamine + H2O + Oxygen <=> Pyridoxal + Ammonia + Hydrogen peroxide (R01710, EC 1.4.3.5). Catalysed by pyridoxamine 5'-phosphate oxidase: pdxH.
- Pyridoxamine => Pyridoxamine phosphate. ATP + Pyridoxamine <=> ADP + Pyridoxamine phosphate (R02493, EC 2.7.1.35). Catalysed by pyridoxine kinase: pdxY.

[Modules complete in this genome]
- Pyridoxal phosphate biosynthesis, R5P + glyceraldehyde-3P + glutamine => pyridoxal-P (M00916)
